One subsystem of AGORA2 Escherichia coli ERR2221227, a genome-scale metabolic model of Escherichia coli ERR2221227, version 2.01: 11 reactions and 9 genes.

1. ATP phosphoribosyltransferase, EC 2.4.2.17
   ATP + 5-Phospho-alpha-D-ribose 1-diphosphate -> Diphosphate + 1-(5-Phosphoribosyl)-ATP  (cytosol)
   Genes: ERR2221227.contigs.RAST.CDS.2688

2. phosphoribosyl-ATP pyrophosphatase, EC 3.6.1.31
   Water + 1-(5-Phosphoribosyl)-ATP -> proton + Diphosphate + 1-(5-Phosphoribosyl)-AMP  (cytosol)
   Genes: ERR2221227.contigs.RAST.CDS.2681 and ERR2221227.contigs.RAST.CDS.2681

3. phosphoribosyl-AMP cyclohydrolase, EC 3.5.4.19
   Water + 1-(5-Phosphoribosyl)-AMP -> 1-(5-Phosphoribosyl)-5-[(5-phosphoribosylamino)methylideneamino]imidazole-4-carboxamide  (cytosol)
   Genes: ERR2221227.contigs.RAST.CDS.2681 and ERR2221227.contigs.RAST.CDS.2681

4. 1-(5-phosphoribosyl)-5-[(5-phosphoribosylamino)methylideneamino)imidazole-4-carboxamide isomerase, EC 5.3.1.16
   1-(5-Phosphoribosyl)-5-[(5-phosphoribosylamino)methylideneamino]imidazole-4-carboxamide <-> 5-[(5-phospho-1-deoxyribulos-1-ylamino)methylideneamino]-1-(5-phosphoribosyl)imidazole-4-carboxamide  (cytosol)
   Genes: ERR2221227.contigs.RAST.CDS.2683

5. Imidazole-glycerol-3-phosphate synthase, EC 2.4.2.-
   L-glutamine + 5-[(5-phospho-1-deoxyribulos-1-ylamino)methylideneamino]-1-(5-phosphoribosyl)imidazole-4-carboxamide -> 5-Amino-1-(5-Phospho-D-ribosyl)imidazole-4-carboxamide + D-erythro-1-(Imidazol-4-yl)glycerol 3-phosphate + L-glutamate + proton  (cytosol)
   Genes: ERR2221227.contigs.RAST.CDS.2682 and ERR2221227.contigs.RAST.CDS.2684

6. imidazoleglycerol-phosphate dehydratase, EC 4.2.1.19
   D-erythro-1-(Imidazol-4-yl)glycerol 3-phosphate -> Water + 3-(Imidazol-4-yl)-2-oxopropyl phosphate  (cytosol)
   Genes: ERR2221227.contigs.RAST.CDS.2685

7. Histidinol-phosphate aminotransferase (EC 2.6.1.9)
   2-Oxoglutarate + L-Histidinol phosphate <-> L-glutamate + 3-(Imidazol-4-yl)-2-oxopropyl phosphate  (cytosol)
   Genes: ERR2221227.contigs.RAST.CDS.2686 and unknown gene

8. histidinol-phosphatase, EC 3.1.3.15
   Water + L-Histidinol phosphate -> L-Histidinol + hydrogenphosphate  (cytosol)
   Genes: ERR2221227.contigs.RAST.CDS.2685

9. L-histidinol:NAD+ oxidoreductase
   L-Histidinol + Nicotinamide adenine dinucleotide <-> proton + L-Histidinal + Nicotinamide adenine dinucleotide - reduced  (cytosol)
   Genes: ERR2221227.contigs.RAST.CDS.2687

10. L-histidinal:NAD+ oxidoreductase
   Water + L-Histidinal + Nicotinamide adenine dinucleotide -> 2 proton + L-histidine + Nicotinamide adenine dinucleotide - reduced  (cytosol)
   Genes: ERR2221227.contigs.RAST.CDS.2687

11. iad[c] amidohydrolase, EC 3.5.1.4
   Water + Indole-3-acetamide -> indole-3-acetate + Ammonium  (cytosol)
   Genes: ERR2221227.contigs.RAST.CDS.2347

Genes: ERR2221227.contigs.RAST.CDS.2688, ERR2221227.contigs.RAST.CDS.2687, ERR2221227.contigs.RAST.CDS.2685, ERR2221227.contigs.RAST.CDS.2686, ERR2221227.contigs.RAST.CDS.2682, ERR2221227.contigs.RAST.CDS.2684, ERR2221227.contigs.RAST.CDS.2347, ERR2221227.contigs.RAST.CDS.2681, ERR2221227.contigs.RAST.CDS.2683

Subsystem: Histidine metabolism